# Two-component system - Aneurinibacillus thermoaerophilus
KEGG pathway athe02020
Organism: Aneurinibacillus thermoaerophilus (Prokaryotes > Bacteria > Bacilli > Aneurinibacillus)
Genes are placed on KEGG's reference pathway by orthology. The organism may not use every step.
Class: Environmental Information Processing > Signal transduction

[Interactions and regulation (reference wiring, genes placed by orthology)]
  Orthophosphate is linked to K3F53_04185 [phoR] (relation type not given).
  Potassium cation activates K3F53_12665 [kdpD].
  Bacitracin/Ramoplanin A2/Vancomycin is linked to K3F53_04730 [liaS] (relation type not given).
  Oxygen is linked to K3F53_06245 [resE] (relation type not given).
  The complex of K3F53_11505 [cheA] + K3F53_09140 [mcp]/K3F53_15585 [mcp] activates K3F53_11510 [cheB] by phosphorylation.
  K3F53_11510 [cheB] inhibits K3F53_09140 [mcp]/K3F53_15585 [mcp] by demethylation.
  K3F53_06560 [cheR] activates K3F53_09140 [mcp]/K3F53_15585 [mcp] by methylation.
  K3F53_00375 [kinE] activates spo0A by phosphorylation.
  Succinate/Fumarate is linked to K3F53_13570 [dctS] (relation type not given).
  L-Glutamine is linked to K3F53_13460 [glnK] (relation type not given).

[Genes]
  K3F53_04100: NAD-dependent malic enzyme [K00027; EC 1.1.1.38]
  K3F53_16310: NAD-dependent malic enzyme [K00027; EC 1.1.1.38]
  K3F53_14875: cbb3-type cytochrome c oxidase subunit I [K00404; EC 7.1.1.9]
  K3F53_15150: cbb3-type cytochrome c oxidase subunit I [K00404; EC 7.1.1.9]
  K3F53_10210: cytochrome ubiquinol oxidase subunit I [K00425; EC 7.1.1.7]
  K3F53_13950: cytochrome ubiquinol oxidase subunit I [K00425; EC 7.1.1.7]
  K3F53_02285: cytochrome d ubiquinol oxidase subunit II [K00426; EC 7.1.1.7]
  K3F53_10215: cytochrome d ubiquinol oxidase subunit II [K00426; EC 7.1.1.7]
  K3F53_13945: cytochrome d ubiquinol oxidase subunit II [K00426; EC 7.1.1.7]
  K3F53_06560: protein-glutamate O-methyltransferase CheR [K00575; EC 2.1.1.80]
  K3F53_09660: thiolase family protein [K00626; EC 2.3.1.9]
  K3F53_10710: thiolase family protein [K00626; EC 2.3.1.9]
  K3F53_17540: acetyl-CoA C-acetyltransferase [K00626; EC 2.3.1.9]
  K3F53_17735: acetyl-CoA C-acetyltransferase [K00626; EC 2.3.1.9]
  K3F53_02185: CoA transferase subunit A [K01034; EC 2.8.3.8, 2.8.3.9]
  K3F53_02190: 3-oxoacid CoA-transferase subunit B [K01035; EC 2.8.3.8, 2.8.3.9]
  K3F53_09195: alkaline phosphatase D family protein [K01113; EC 3.1.3.1]
  K3F53_10330: glutaminase [K01425; EC 3.5.1.2]
  kdpA (K3F53_12650): potassium-transporting ATPase potassium-binding subunit [K01546]
  kdpC (K3F53_12660): potassium-transporting ATPase KdpC subunit [K01548]
  wecB (K3F53_17560): UDP-N-acetylglucosamine 2-epimerase (non-hydrolyzing) [K01791; EC 5.1.3.14]
  glnA (K3F53_09955): type I glutamate--ammonia ligase [K01915; EC 6.3.1.2]
  pstS (K3F53_00750): phosphate transport system substrate-binding protein [K02040]
  K3F53_16155: COX15/CtaA family protein [K02259; EC 1.17.99.9]
  dnaA (K3F53_00005): chromosomal replication initiator protein [K02313]
  flgM (K3F53_17025): negative regulator of flagellin synthesis FlgM [K02398]
  K3F53_15255: nucleotide sugar dehydrogenase [K02472; EC 1.1.1.336]
  rpoN (K3F53_16595): RNA polymerase sigma-54 factor [K03092]
  K3F53_09140: methyl-accepting chemotaxis protein [K03406]
  K3F53_15585: methyl-accepting chemotaxis protein [K03406]
  K3F53_11505: chemotaxis protein CheA [K03407; EC 2.7.13.3]
  K3F53_11510: chemotaxis response regulator protein-glutamate methylesterase [K03412; EC 3.1.1.61, 3.5.1.44]
  csrA (K3F53_16995): carbon storage regulator [K03563]
  K3F53_16460: trypsin-like peptidase domain-containing protein [K04771; EC 3.4.21.107]
  K3F53_13095: M15 family metallopeptidase [K07260; EC 3.4.17.14]
  K3F53_04185: cell wall metabolism sensor histidine kinase WalK [K07636; EC 2.7.13.3]
  K3F53_12665: universal stress protein [K07646; EC 2.7.13.3]
  K3F53_16450: HAMP domain-containing histidine kinase [K07650; EC 2.7.13.3]
  K3F53_06245: HAMP domain-containing protein [K07651; EC 2.7.13.3]
  walK (K3F53_18590): cell wall metabolism sensor histidine kinase WalK [K07652; EC 2.7.13.3]
  spo0A (K3F53_12420): two-component system, response regulator, stage 0 sporulation protein A [K07699]
  K3F53_13460: ATP-binding protein [K07717; EC 2.7.13.3]
  K3F53_17075: sensor histidine kinase [K07777; EC 2.7.13.3]
  K3F53_05710: response regulator [K11443]
  K3F53_04730: sensor histidine kinase [K11617; EC 2.7.13.3]
  K3F53_13570: sensor histidine kinase [K11691; EC 2.7.13.3]
  K3F53_00375: PAS domain-containing protein [K13533; EC 2.7.13.3]
  K3F53_02805: lantibiotic dehydratase [K20483; EC 3.13.2.4]
  K3F53_02815: lanthionine synthetase C family protein [K20484; EC 3.13.2.4]
  K3F53_02825: HAMP domain-containing histidine kinase [K20487; EC 2.7.13.3]
  K3F53_02790: lantibiotic immunity ABC transporter MutG family permease subunit [K20492]
  K3F53_17485: low molecular weight phosphotyrosine protein phosphatase [K25307; EC 3.1.3.48]
